Organism: Paenalkalicoccus suaedae. Proteins placed by automatic annotation (unreviewed entries).

Other members. Genes: lspA (FLK61_32965, A0A859FH14)

Pathway: lipoprotein biosynthesis (signal peptide cleavage) (protein modification) in Paenalkalicoccus suaedae.
